Glycerophospholipid metabolism - Haliotis asinina (tropical abalone)
KEGG pathway hasi00564
Organism: Haliotis asinina (tropical abalone) (Eukaryotes > Animals > other Protostomes > Mollusks)
The steps and any description are KEGG's general ones. This genome's genes are matched to them by orthology.
Only part of this genome's gene assignments is listed here.
Class: Metabolism > Lipid metabolism

Phosphatidylcholine (PC) biosynthesis, PE => PC (module M00091, complete in this genome)
1) Phosphatidylethanolamine => Phosphatidyl-N-methylethanolamine. S-Adenosyl-L-methionine + Phosphatidylethanolamine <=> S-Adenosyl-L-homocysteine + Phosphatidyl-N-methylethanolamine (R02056, EC 2.1.1.17). Catalysed by phosphatidylethanolamine/phosphatidyl-N-methylethanolamine N-methyltransferase: 137259854.
2) Phosphatidyl-N-methylethanolamine => Phosphatidyl-N-dimethylethanolamine. S-Adenosyl-L-methionine + Phosphatidyl-N-methylethanolamine <=> S-Adenosyl-L-homocysteine + Phosphatidyl-N-dimethylethanolamine (R03424, EC 2.1.1.71). Catalysed by phosphatidylethanolamine/phosphatidyl-N-methylethanolamine N-methyltransferase: 137259854.
3) Phosphatidyl-N-dimethylethanolamine => Phosphatidylcholine. S-Adenosyl-L-methionine + Phosphatidyl-N-dimethylethanolamine <=> S-Adenosyl-L-homocysteine + Phosphatidylcholine (R01320, EC 2.1.1.71). Catalysed by phosphatidylethanolamine/phosphatidyl-N-methylethanolamine N-methyltransferase: 137259854.

Phosphatidylcholine (PC) biosynthesis, choline => PC (module M00090, complete in this genome)
1) Choline => Choline phosphate. Reaction R01021.
2) Choline phosphate => CDP-choline. CTP + Choline phosphate <=> Diphosphate + CDP-choline (R01890, EC 2.7.7.15). Catalysed by choline-phosphate cytidylyltransferase: 137281593.
3) CDP-choline => Phosphatidylcholine. CDP-choline + 1,2-Diacyl-sn-glycerol <=> CMP + Phosphatidylcholine (R01321, EC 2.7.8.2). Catalysed by choline/ethanolamine phosphotransferase: 137261400.

Phosphatidylethanolamine (PE) biosynthesis, ethanolamine => PE (module M00092, complete in this genome)
1) Ethanolamine => Ethanolamine phosphate. ATP + Ethanolamine <=> ADP + Ethanolamine phosphate (R01468, EC 2.7.1.82). Catalysed by ethanolamine kinase: 137261159.
2) Ethanolamine phosphate => CDP-ethanolamine. Reaction R02038.
3) CDP-ethanolamine => Phosphatidylethanolamine. CDP-ethanolamine + 1,2-Diacyl-sn-glycerol <=> CMP + Phosphatidylethanolamine (R02057, EC 2.7.8.1). Catalysed by ethanolaminephosphotransferase: 137290893; choline/ethanolamine phosphotransferase: 137261400.

Phosphatidylethanolamine (PE) biosynthesis, PA => PS => PE (module M00093, partly present)
1) Phosphatidate => CDP-diacylglycerol. CTP + Phosphatidate <=> Diphosphate + CDP-diacylglycerol (R01799, EC 2.7.7.41). Catalysed by phosphatidate cytidylyltransferase: 137284209.
2) CDP-diacylglycerol => Phosphatidylserine. Reaction R01800.
3) Phosphatidylserine => Phosphatidylethanolamine. Phosphatidylserine <=> Phosphatidylethanolamine + CO2 (R02055, EC 4.1.1.65). Catalysed by phosphatidylserine decarboxylase: 137255993.

Further reactions
* Choline => Acetylcholine. Acetyl-CoA + Choline <=> CoA + Acetylcholine (R01023, EC 2.3.1.6). Catalysed by choline O-acetyltransferase: 137284464.
* Acetylcholine => Choline. Acetylcholine + H2O <=> Choline + Acetate (R01026, EC 3.1.1.7). Catalysed by acetylcholinesterase: 137281530.
* Phosphatidylcholine => Phosphatidate. Phosphatidylcholine + H2O <=> Phosphatidate + Choline (R01310, EC 3.1.4.4). Catalysed by phospholipase D1/2: 137286341.
* Phosphatidate => 1,2-Diacyl-sn-glycerol. Phosphatidate + H2O <=> 1,2-Diacyl-sn-glycerol + Orthophosphate (R02239, EC 3.1.3.4). Catalysed by phospholipid phosphatase: 137261152, 137261190; phosphatidate phosphatase LPIN: 137277497; diacylglycerol diphosphate phosphatase / phosphatidate phosphatase: 137265828.
* 1,2-Diacyl-sn-glycerol => Phosphatidate. ATP + 1,2-Diacyl-sn-glycerol <=> ADP + Phosphatidate (R02240, EC 2.7.1.107). Catalysed by diacylglycerol kinase (ATP): 137281457, 137298201.
* Phosphatidylcholine => 1-Acyl-sn-glycero-3-phosphocholine. Phosphatidylcholine + H2O <=> 1-Acyl-sn-glycero-3-phosphocholine + Fatty acid (R01315, EC 3.1.1.4). Catalysed by cytosolic phospholipase A2: 137281832; calcium-independent phospholipase A2: 137284377; HRAS-like suppressor 3: 137273568, 137273569.
* 1-Acyl-sn-glycero-3-phosphocholine => Phosphatidylcholine. Acyl-CoA + 1-Acyl-sn-glycero-3-phosphocholine <=> CoA + Phosphatidylcholine (R01318, EC 2.3.1.23). Catalysed by lysophosphatidylcholine acyltransferase / lyso-PAF acetyltransferase: 137257626; lysophospholipid acyltransferase 5: 137268158.
* Phosphatidylcholine => 2-Acyl-sn-glycero-3-phosphocholine. Phosphatidylcholine + H2O <=> 2-Acyl-sn-glycero-3-phosphocholine + Fatty acid (R01316, EC 3.1.1.32). Catalysed by HRAS-like suppressor 3: 137273568, 137273569.
* 1-Acyl-sn-glycero-3-phosphocholine => sn-Glycero-3-phosphocholine. 1-Acyl-sn-glycero-3-phosphocholine + H2O <=> sn-Glycero-3-phosphocholine + Fatty acid (R02746, EC 3.1.1.5). Catalysed by lysophospholipase III: 137257680; lysophospholipid hydrolase: 137273179.
* sn-Glycero-3-phosphocholine => sn-Glycerol 3-phosphate + Choline. sn-Glycero-3-phosphocholine + H2O <=> Choline + sn-Glycerol 3-phosphate (R01030, EC 3.1.4.2). Catalysed by glycerophosphocholine phosphodiesterase GPCPD1: 137273654.
* Glycerone phosphate => Acylglycerone phosphate. Acyl-CoA + Glycerone phosphate <=> CoA + Acylglycerone phosphate (R01013, EC 2.3.1.42). Catalysed by glyceronephosphate O-acyltransferase: 137294117.
* 1-Acyl-sn-glycerol 3-phosphate => Phosphatidate. Phosphatidate + CoA <=> 1-Acyl-sn-glycerol 3-phosphate + Acyl-CoA (R02241, EC 2.3.1.51). Catalysed by lysocardiolipin and lysophospholipid acyltransferase: 137294878; lysophosphatidic acid acyltransferase / lysophosphatidylinositol acyltransferase: 137287609; lysophosphatidiate acyltransferase: 137290764.
* sn-Glycerol 3-phosphate <=> Glycerone phosphate. sn-Glycerol 3-phosphate + FAD <=> Glycerone phosphate + FADH2 (R00848, EC 1.1.5.3). Catalysed by glycerol-3-phosphate dehydrogenase: 137297678.
* sn-Glycerol 3-phosphate => 1-Acyl-sn-glycerol 3-phosphate. sn-Glycerol 3-phosphate + Acyl-CoA <=> 1-Acyl-sn-glycerol 3-phosphate + CoA (R00851, EC 2.3.1.15). Catalysed by glycerol-3-phosphate O-acyltransferase 1/2: 137265833.
* CDP-glycerol => sn-Glycerol 3-phosphate. CDP-glycerol + H2O <=> CMP + sn-Glycerol 3-phosphate (R00855, EC 3.6.1.16). Catalysed by manganese-dependent ADP-ribose/CDP-alcohol diphosphatase: 137284666.
* Phosphatidylcholine => Phosphatidylserine. Phosphatidylcholine + L-Serine <=> Phosphatidylserine + Choline (R07377). Catalysed by phosphatidylserine synthase 1: 137277669.
* Phosphatidylserine => 2-Acyl-sn-glycero-3-phosphoserine. Phosphatidylserine + H2O <=> 2-Acyl-sn-glycero-3-phosphoserine + Fatty acid (R04034, EC 3.1.1.32). Catalysed by HRAS-like suppressor 3: 137273568, 137273569.
* 2-Acyl-sn-glycero-3-phosphocholine => sn-Glycero-3-phosphocholine. 2-Acyl-sn-glycero-3-phosphocholine + H2O <=> sn-Glycero-3-phosphocholine + Fatty acid (R02747, EC 3.1.1.5). Catalysed by lysophospholipase II: 137290953; lysophospholipid hydrolase: 137273179.
* Phosphatidylethanolamine => Phosphatidate. Phosphatidylethanolamine + H2O <=> Ethanolamine + Phosphatidate (R02051, EC 3.1.4.4). Catalysed by phospholipase D1/2: 137286341.
* Phosphatidylethanolamine => Ethanolamine phosphate + 1,2-Diacyl-sn-glycerol. Phosphatidylethanolamine + H2O <=> 1,2-Diacyl-sn-glycerol + Ethanolamine phosphate (R02052, EC 3.1.4.62). Catalysed by ceramide phosphoethanolamine synthase / phosphatidylethanolamine phospholipase C: 137284174.
* Ethanolamine phosphate => Acetaldehyde. Ethanolamine phosphate + H2O <=> Acetaldehyde + Ammonia + Orthophosphate (R00748, EC 4.2.3.2). Catalysed by ethanolamine-phosphate phospho-lyase: 137285210.
* Phosphatidylethanolamine => 1-Acyl-sn-glycero-3-phosphoethanolamine. Phosphatidylethanolamine + H2O <=> 1-Acyl-sn-glycero-3-phosphoethanolamine + Fatty acid (R02053, EC 3.1.1.4). Catalysed by cytosolic phospholipase A2: 137281832; calcium-independent phospholipase A2: 137284377; HRAS-like suppressor 3: 137273568, 137273569.
* 1-Acyl-sn-glycero-3-phosphoethanolamine => sn-Glycero-3-phosphoethanolamine. 1-Acyl-sn-glycero-3-phosphoethanolamine + H2O <=> Fatty acid + sn-Glycero-3-phosphoethanolamine (R03416, EC 3.1.1.5). Catalysed by lysophospholipid hydrolase: 137273179.
* sn-Glycero-3-phosphoethanolamine => Ethanolamine + sn-Glycerol 3-phosphate. sn-Glycero-3-phosphoethanolamine + H2O <=> Ethanolamine + sn-Glycerol 3-phosphate (R01470, EC 3.1.4.2). Catalysed by glycerophosphocholine phosphodiesterase GPCPD1: 137273654.
* 1-Acyl-sn-glycero-3-phosphoethanolamine => Phosphatidylethanolamine. Phosphatidylethanolamine + CoA <=> 1-Acyl-sn-glycero-3-phosphoethanolamine + Acyl-CoA (R04480, EC 2.3.1.23). Catalysed by lysophospholipid acyltransferase 5: 137268158.
* Phosphatidylethanolamine => 2-Acyl-sn-glycero-3-phosphoethanolamine. Phosphatidylethanolamine + H2O <=> 2-Acyl-sn-glycero-3-phosphoethanolamine + Fatty acid (R02054, EC 3.1.1.32). Catalysed by HRAS-like suppressor 3: 137273568, 137273569.
* 2-Acyl-sn-glycero-3-phosphoethanolamine => sn-Glycero-3-phosphoethanolamine. 2-Acyl-sn-glycero-3-phosphoethanolamine + H2O <=> Fatty acid + sn-Glycero-3-phosphoethanolamine (R03417, EC 3.1.1.5). Catalysed by lysophospholipase II: 137290953; lysophospholipid hydrolase: 137273179.
* Phosphatidylethanolamine => Phosphatidylserine. Phosphatidylethanolamine + L-Serine <=> Phosphatidylserine + Ethanolamine (R07376, EC 2.7.8.29). Catalysed by phosphatidylserine synthase 2: 137261514.
* CDP-diacylglycerol => Phosphatidylglycerophosphate. CDP-diacylglycerol + sn-Glycerol 3-phosphate <=> CMP + Phosphatidylglycerophosphate (R01801, EC 2.7.8.5). Catalysed by CDP-diacylglycerol---glycerol-3-phosphate 3-phosphatidyltransferase: 137284263.
* CDP-diacylglycerol + Phosphatidylglycerol => Cardiolipin. Phosphatidylglycerol + CDP-diacylglycerol <=> Cardiolipin + CMP (R02030, EC 2.7.8.41). Catalysed by cardiolipin synthase (CMP-forming): 137295086.
* Monolysocardiolipin => Cardiolipin. Acyl-CoA + Monolysocardiolipin <=> CoA + Cardiolipin (R09037, EC 2.3.1.-). Catalysed by monolysocardiolipin acyltransferase: 137296895; lysocardiolipin and lysophospholipid acyltransferase: 137294878.
* CDP-diacylglycerol => 1-Phosphatidyl-D-myo-inositol. CDP-diacylglycerol + myo-Inositol <=> CMP + 1-Phosphatidyl-D-myo-inositol (R01802, EC 2.7.8.11). Catalysed by CDP-diacylglycerol--inositol 3-phosphatidyltransferase: 137256138.
* 1-Acylglycerophosphoinositol => 1-Phosphatidyl-D-myo-inositol. Acyl-CoA + 1-Acylglycerophosphoinositol <=> CoA + 1-Phosphatidyl-D-myo-inositol (R09034, EC 2.3.1.-). Catalysed by lysocardiolipin and lysophospholipid acyltransferase: 137294878; lysophospholipid acyltransferase 7: 137285221; lysophosphatidic acid acyltransferase / lysophosphatidylinositol acyltransferase: 137287609.
* 1-Acyl-sn-glycero-3-phosphoserine => Phosphatidylserine. Acyl-CoA + 1-Acyl-sn-glycero-3-phosphoserine <=> CoA + Phosphatidylserine (R09035, EC 2.3.1.-). Catalysed by lysophospholipid acyltransferase 5: 137268158.
* 1-Acyl-sn-glycero-3-phosphoglycerol => Phosphatidylglycerol. Acyl-CoA + 1-Acyl-sn-glycero-3-phosphoglycerol <=> CoA + Phosphatidylglycerol (R09036, EC 2.3.1.-). Catalysed by lysophosphatidylcholine acyltransferase / lyso-PAF acetyltransferase: 137257626; lysocardiolipin and lysophospholipid acyltransferase: 137294878; lysophosphatidylglycerol acyltransferase 1: 137294600.

Modules complete in this genome
* Phosphatidylcholine (PC) biosynthesis, choline => PC (M00090)
* Phosphatidylcholine (PC) biosynthesis, PE => PC (M00091)
* Phosphatidylethanolamine (PE) biosynthesis, ethanolamine => PE (M00092)
